Pathway: Mismatch repair - Methylorubrum zatmanii
KEGG pathway mza03430
Organism: Methylorubrum zatmanii (Prokaryotes > Bacteria > Alphaproteobacteria > Methylorubrum)
The steps and any description are KEGG's general ones. This genome's genes are matched to them by orthology.
Class: Genetic Information Processing > Replication and repair

DNA mismatch repair (MMR) is a highly conserved biological pathway that plays a key role in maintaining genomic stability. MMR corrects DNA mismatches generated during DNA replication, thereby preventing mutations from becoming permanent in dividing cells. MMR also suppresses homologous recombination and was recently shown to play a role in DNA damage signaling. Defects in MMR are associated with genome-wide instability, predisposition to certain types of cancer including HNPCC, resistance to certain chemotherapeutic agents, and abnormalities in meiosis and sterility in mammalian systems. The Escherichia coli MMR pathway has been extensively studied and is well characterized. In E. coli, the mismatch-activated MutS-MutL-ATP complex licenses MutH to incise the nearest unmethylated GATC sequence. UvrD and an exonuclease generate a gap. This gap is filled by pol III and DNA ligase. The GATC sites are then methylated by Dam. Several human MMR proteins have been identified based on their homology to E. coli MMR proteins. These include human homologs of MutS and MutL. Although E. coli MutS and MutL proteins are homodimers, human MutS and MutL homologs are heterodimers. The role of hemimethylated dGATC sites as a signal for strand discrimination is not conserved from E. coli to human. Human MMR is presumed to be nick-directed in vivo, and is thought to discriminate daughter and template strands using a strand-specific nick.

## Genes
* B2G69_03340: DNA mismatch repair protein MutS [K03555]
* B2G69_08870: ATP-dependent DNA helicase [K03657; EC 5.6.2.4]
* B2G69_01165: exodeoxyribonuclease VII large subunit [K03601; EC 3.1.11.6]
* B2G69_03475: exodeoxyribonuclease VII small subunit [K03602; EC 3.1.11.6]
* B2G69_21350: single-stranded-DNA-specific exonuclease RecJ [K07462; EC 3.1.-.-]
* B2G69_18820: single-stranded DNA-binding protein [K03111]
* B2G69_12180: DNA polymerase III subunit alpha [K02337; EC 2.7.7.7]
* B2G69_06765: DNA polymerase III subunit beta [K02338; EC 2.7.7.7]
* B2G69_16965: DNA polymerase III subunit gamma/tau [K02343; EC 2.7.7.7]
* B2G69_15575: DNA polymerase III subunit delta [K02340; EC 2.7.7.7]
* B2G69_02875: XRE family transcriptional regulator [K02341; EC 2.7.7.7]
* B2G69_08885: DNA polymerase III [K02342; EC 2.7.7.7]
* B2G69_15070: DNA polymerase III subunit epsilon [K02342; EC 2.7.7.7]
* B2G69_05250: DNA polymerase III subunit chi [K02339; EC 2.7.7.7]
* B2G69_05180: DNA ligase (NAD(+)) LigA [K01972; EC 6.5.1.2]
